Prostaglandin biosynthesis in Symbiodinium microadriaticum

Class: Lipid metabolism. Proteins placed by automatic annotation (unreviewed entries).

Member: prostaglandin-E synthase (EC 5.3.99.3). Genes: PTGES2 (AK812_SmicGene6278, A0A1Q9ERR3)
  prostaglandin H2 = prostaglandin E2 [RHEA:12893]
  prostaglandin H2 = (12S)-hydroxy-(5Z,8E,10E)-heptadecatrienoate + malonaldehyde [RHEA:48644]
